A KEGG organism pathway
Organism: Hordeum vulgare subsp. vulgare (domesticated barley) (Eukaryotes > Plants > Monocots > Grass family)
Derived from the reference map by orthology, which does not show that the pathway is active here.

## Reaction sequence 1
(1) p-Coumaroyl-CoA => Isoliquiritigenin. p-Coumaroyl-CoA + 3 Malonyl-CoA + NADPH + H+ <=> Isoliquiritigenin + 4 CoA + 3 CO2 + NADP+ + H2O (R06568, EC 2.3.1.170). Catalysed by chalcone synthase: 123420058, 123442618, 123442699.
(2) Isoliquiritigenin <=> Liquiritigenin (R06556, EC 5.5.1.6). Catalysed by chalcone isomerase: 123400209, 123453018.

## Further reactions
* Naringenin => Dihydrokaempferol. Naringenin + 2-Oxoglutarate + Oxygen <=> Dihydrokaempferol + Succinate + CO2 (R02444, EC 1.14.11.9). Catalysed by naringenin 3-dioxygenase: 123430946.
* Eriodictyol => Taxifolin. Eriodictyol + 2-Oxoglutarate + Oxygen <=> Taxifolin + Succinate + CO2 (R03640, EC 1.14.11.9). Catalysed by naringenin 3-dioxygenase: 123430946.
* Taxifolin => Quercetin. Taxifolin + 2-Oxoglutarate + Oxygen <=> Quercetin + Succinate + CO2 + H2O (R02160, EC 1.14.20.6). Catalysed by flavonol synthase: 123402731.
* Leucodelphinidin => (+)-Gallocatechin. Leucodelphinidin + NADPH + H+ <=> (+)-Gallocatechin + NADP+ + H2O (R06533, EC 1.17.1.3). Catalysed by leucoanthocyanidin reductase: 123446679.
* Dihydromyricetin => Myricetin. Dihydromyricetin + 2-Oxoglutarate + Oxygen <=> Myricetin + Succinate + CO2 + H2O (R06539, EC 1.14.20.6). Catalysed by flavonol synthase: 123402731.
* Leucocyanidin => (+)-Catechin. Leucocyanidin + NADPH + H+ <=> (+)-Catechin + NADP+ + H2O (R06532, EC 1.17.1.3). Catalysed by leucoanthocyanidin reductase: 123446679.
* Pentahydroxyflavanone => Dihydromyricetin. Pentahydroxyflavanone + 2-Oxoglutarate + Oxygen <=> Dihydromyricetin + Succinate + CO2 (R05039, EC 1.14.11.9). Catalysed by naringenin 3-dioxygenase: 123430946.
* Eriodictyol => Luteolin. Eriodictyol + [Reduced NADPH---hemoprotein reductase] + Oxygen <=> Luteolin + [Oxidized NADPH---hemoprotein reductase] + 2 H2O (R12279, EC 1.14.19.76). Catalysed by flavone synthase II: 123424446.
* Naringenin => Apigenin. Naringenin + [Reduced NADPH---hemoprotein reductase] + Oxygen <=> Apigenin + [Oxidized NADPH---hemoprotein reductase] + 2 H2O (R12278, EC 1.14.19.76). Catalysed by flavone synthase II: 123424446.
* Dihydrokaempferol => Kaempferol. Dihydrokaempferol + 2-Oxoglutarate + Oxygen <=> Kaempferol + Succinate + CO2 + H2O (R03126, EC 1.14.20.6). Catalysed by flavonol synthase: 123402731.
* cis-3,4-Leucopelargonidin => Afzelechin. cis-3,4-Leucopelargonidin + NADPH + H+ <=> Afzelechin + NADP+ + H2O (R06615, EC 1.17.1.3). Catalysed by leucoanthocyanidin reductase: 123446679.
* p-Coumaroyl-CoA => Naringenin chalcone. p-Coumaroyl-CoA + 3 Malonyl-CoA <=> Naringenin chalcone + 4 CoA + 3 CO2 (R01613, EC 2.3.1.74). Catalysed by chalcone synthase: 123420058, 123442618, 123442699.
* Naringenin chalcone => Naringenin. Naringenin <=> Naringenin chalcone (R02446, EC 5.5.1.6). Catalysed by chalcone isomerase: 123400209, 123453018.
* p-Coumaroyl-CoA => 4-Coumaroylshikimate. p-Coumaroyl-CoA + Shikimate <=> CoA + 4-Coumaroylshikimate (R02416, EC 2.3.1.133). Catalysed by shikimate O-hydroxycinnamoyltransferase: 123397264, 123398028, 123398320, 123401571, 123403696, 123403799, 123409667, 123410442, 123412607, 123413350, 123431004, 123445338.
* 4-Coumaroylshikimate => 5-O-Caffeoylshikimic acid. 4-Coumaroylshikimate + [Reduced NADPH---hemoprotein reductase] + Oxygen <=> 5-O-Caffeoylshikimic acid + [Oxidized NADPH---hemoprotein reductase] + H2O (R06582, EC 1.14.14.96). Catalysed by 5-O-(4-coumaroyl)-D-quinate 3'-monooxygenase: 123444018, 123444629.
* 5-O-Caffeoylshikimic acid => Caffeoyl-CoA. 5-O-Caffeoylshikimic acid + CoA <=> Caffeoyl-CoA + Shikimate (R07433, EC 2.3.1.133). Catalysed by shikimate O-hydroxycinnamoyltransferase: 123397264, 123398028, 123398320, 123401571, 123403696, 123403799, 123409667, 123410442, 123412607, 123413350, 123431004, 123445338.
* Caffeoyl-CoA => Feruloyl-CoA. S-Adenosyl-L-methionine + Caffeoyl-CoA <=> S-Adenosyl-L-homocysteine + Feruloyl-CoA (R01942, EC 2.1.1.104). Catalysed by caffeoyl-CoA O-methyltransferase: 123399237, 123410229.
* Feruloyl-CoA => Homoeriodictyol chalcone. Feruloyl-CoA + 3 Malonyl-CoA <=> Homoeriodictyol chalcone + 4 CoA + 3 CO2 (R07989, EC 2.3.1.74). Catalysed by chalcone synthase: 123420058, 123442618, 123442699.
* Caffeoyl-CoA => Eriodictyol chalcone. Caffeoyl-CoA + 3 Malonyl-CoA <=> Eriodictyol chalcone + 4 CoA + 3 CO2 (R07988, EC 2.3.1.74). Catalysed by chalcone synthase: 123420058, 123442618, 123442699.
* p-Coumaroyl-CoA => p-Coumaroyl quinic acid. p-Coumaroyl-CoA + Quinate <=> CoA + p-Coumaroyl quinic acid (R07432, EC 2.3.1.133). Catalysed by shikimate O-hydroxycinnamoyltransferase: 123397264, 123398028, 123398320, 123401571, 123403696, 123403799, 123409667, 123410442, 123412607, 123413350, 123431004, 123445338.
* p-Coumaroyl quinic acid => Chlorogenate. p-Coumaroyl quinic acid + [Reduced NADPH---hemoprotein reductase] + Oxygen <=> Chlorogenate + [Oxidized NADPH---hemoprotein reductase] + H2O (R04342, EC 1.14.14.96). Catalysed by 5-O-(4-coumaroyl)-D-quinate 3'-monooxygenase: 123444018, 123444629.
* Chlorogenate => Caffeoyl-CoA. Caffeoyl-CoA + Quinate <=> CoA + Chlorogenate (R01945, EC 2.3.1.133). Catalysed by shikimate O-hydroxycinnamoyltransferase: 123397264, 123398028, 123398320, 123401571, 123403696, 123403799, 123409667, 123410442, 123412607, 123413350, 123431004, 123445338.
* Dihydro-4-coumaroyl-CoA => Phloretin. Dihydro-4-coumaroyl-CoA + 3 Malonyl-CoA <=> Phloretin + 4 CoA + 3 CO2 (R12117, EC 2.3.1.74). Catalysed by chalcone synthase: 123420058, 123442618, 123442699.
* Butein <=> Butin (R07995, EC 5.5.1.6). Catalysed by chalcone isomerase: 123400209, 123453018.
* Butin => Fustin. Butin + 2-Oxoglutarate + Oxygen <=> Fustin + Succinate + CO2 (R07997, EC 1.14.11.9). Catalysed by naringenin 3-dioxygenase: 123430946.
* Liquiritigenin => Garbanzol. Liquiritigenin + 2-Oxoglutarate + Oxygen <=> Garbanzol + Succinate + CO2 (R07996, EC 1.14.11.9). Catalysed by naringenin 3-dioxygenase: 123430946.
* Cinnamoyl-CoA => Pinocembrin chalcone. Cinnamoyl-CoA + 3 Malonyl-CoA <=> Pinocembrin chalcone + 4 CoA + 3 CO2 (R07987, EC 2.3.1.74). Catalysed by chalcone synthase: 123420058, 123442618, 123442699.
* Pinocembrin chalcone <=> Pinocembrin (R07990, EC 5.5.1.6). Catalysed by chalcone isomerase: 123400209, 123453018.
* Pinocembrin => Pinobanksin. Pinocembrin + 2-Oxoglutarate + Oxygen <=> Pinobanksin + Succinate + CO2 (R07993, EC 1.14.11.9). Catalysed by naringenin 3-dioxygenase: 123430946.
* Pinobanksin => Galangin. Pinobanksin + 2-Oxoglutarate + Oxygen <=> Galangin + Succinate + CO2 + H2O (R08082, EC 1.14.20.6). Catalysed by flavonol synthase: 123402731.
* Cinnamoyl-CoA => p-Coumaroyl-CoA. Cinnamoyl-CoA + [Reduced NADPH---hemoprotein reductase] + Oxygen <=> p-Coumaroyl-CoA + [Oxidized NADPH---hemoprotein reductase] + H2O (R08815, EC 1.14.14.91). Catalysed by trans-cinnamate 4-monooxygenase: 123409106, 123443083, 123444718, 123447500.

This pathway is Flavonoid biosynthesis - Hordeum vulgare subsp. vulgare (domesticated barley).
KEGG pathway hvg00941
Class: Metabolism > Biosynthesis of other secondary metabolites

Flavonoids are a major class of plant secondary metabolites that serves a multitude of functions including pigments and antioxidant activity. Flavonoids are synthesized from phenylpropanoid derivatives by condensation with malonyl-CoA. For example, condensation of p-coumaroyl-CoA (C6-C3) with three malonyl-CoA (C3) molecules results in naringenin chalcone with a diphenylpropane (C6-C3-C6) unit, which is converted to naringenin with the flavone (2-phenylchromen-4-one) backbone by conjugate ring closure. These and further modifications yield a variety of structural forms including chalcones, flavanones, dihyroflavonols, and flavans, anthocyanins, flavones and flavonols, and isoflavonoids.

## Modules complete in this genome
* Flavanone biosynthesis, phenylalanine => naringenin (M00137)
